A KEGG organism pathway
Organism: Pectinophora gossypiella (pink bollworm) (Eukaryotes > Animals > Insects > Lepidoptera)
Derived from the reference map by orthology, which does not show that the pathway is active here.

Interactions and regulation (reference wiring, genes placed by orthology)
Key: -> activation, -| inhibition, => induced expression, =| repressed expression, --- binding, -+- dissociation, ..> indirect effect, -/- lost interaction, ... state change.
126378029 [NRCAM] --- 126378029 [NRCAM]
126378029 [NRCAM] -> PlexB/PlexA; 126377794 [ANK2]/126377796 [ANK2]
126377794 [ANK2]/126377796 [ANK2] --- kst/beta-Spec/alpha-Spec
Fak -> Src64B
Src64B -> Rho1
NetA --- 126367196 [UNC5]/126367203 [UNC5]
126367196 [UNC5]/126367203 [UNC5] -> csw/126380098 [PTPN11]
Src64B -> 126367196 [UNC5]/126367203 [UNC5] (phosphorylation)
Fak -> 126367196 [UNC5]/126367203 [UNC5] (phosphorylation)
sl -> D-myo-Inositol 1,4,5-trisphosphate
sli --- 126366198 [ROBO2]/126370359 [ROBO2]/126370458 [ROBO2]
126366198 [ROBO2]/126370359 [ROBO2]/126370458 [ROBO2] -> 126373088 [SRGAP]; Abl
126366198 [ROBO2]/126370359 [ROBO2]/126370458 [ROBO2] -| Akt
Abl -| arm (phosphorylation)
126373088 [SRGAP] -| Cdc42; Rho1
Akt -| sgg (phosphorylation)
sgg -| arm (phosphorylation)
126373088 [SRGAP] -| the complex of zip + sqh/Mlc-c
126382178 [WASL] -> A2 group (A2, A1, 126368943 [ACTB_G1], 126368944 [ACTB_G1])
126376454 [EPB41L1_2_3] --- alpha-Spec
Cdc42 -> IRSp53
IRSp53 -> A2 group (indirect effect)
Pax -| Arf51F
Arf51F -> Mtl/RhoL/126368789 [RAC1]
sns --- sns; rst/126378047 [KIRREL]/126378062 [KIRREL]
rst/126378047 [KIRREL]/126378062 [KIRREL] -> pyd; dock; the complex of par-6 + aPKC
dock -> 126382178 [WASL] (indirect effect)
126382178 [WASL] -> Arpc5 group (Arpc5, Arpc4, Arpc3A, Arpc1, Arp3, Arp2, Arpc2) (indirect effect)
Arpc5 group -> A2 group
pyd -> Magi (indirect effect)
Magi -> A2 group
sns -> pyd; dock; the complex of par-6 + aPKC
rst/126378047 [KIRREL]/126378062 [KIRREL] --- sns; rst/126378047 [KIRREL]/126378062 [KIRREL]
Rho1 group (Rho1, Mtl, RhoL, 126368789 [RAC1]) -> Fak; Pax (indirect effect)
sl -> Calcium cation (indirect effect)
126376454 [EPB41L1_2_3] -> A2 group (indirect effect)

Genes
126378029: neuroglian-like isoform X1 [K06756]
126377794: ankyrin-2-like isoform X1 [K09255]
126377796: ankyrin-3-like isoform X1 [K09255]
alpha-Spec (126379733): spectrin alpha chain isoform X1 [K06114]
beta-Spec (126373268): spectrin beta chain isoform X1 [K06115]
kst (126378771): spectrin beta chain, non-erythrocytic 5 isoform X1 [K06115]
126368943: actin-5C [K05692]
126368944: actin, cytoplasmic A3a [K05692]
A2 (126371944): actin, muscle-type A2 [K05692]
A1 (126377575): actin, muscle [K05692]
PlexB (126368624): plexin-B [K06820]
PlexA (126373271): plexin A3 isoform X1 [K06820]
Tua3 (126366914): tubulin alpha-8 chain-like [K07374]
Tua2 (126369398): tubulin alpha-1A chain [K07374]
126371644: tubulin alpha chain-like [K07374]
Tua1 (126377882): tubulin alpha chain [K07374]
126380152: tubulin alpha-1 chain-like [K07374]
126381592: tubulin alpha-1A chain [K07374]
126376588: tubulin beta chain-like isoform X1 [K07375]
Tub1 (126376589): tubulin beta-1 chain-like [K07375]
126376590: tubulin beta-1 chain [K07375]
126377884: tubulin beta chain [K07375]
126379486: tubulin beta chain-like isoform X1 [K07375]
126379502: tubulin beta chain-like [K07375]
Tub4 (126382119): tubulin beta-4B chain [K07375]
126382150: tubulin beta-4B chain-like [K07375]
126382151: tubulin beta chain-like [K07375]
Cad96Ca (126369630): tyrosine kinase receptor Cad96Ca [K04362; EC 2.7.10.1]
126376454: protein 4.1 homolog isoform X1 [K23961]
Fas2 (126373087): fasciclin-2 [K06491]
126373089: fasciclin-2-like isoform X1 [K06491]
Appl (126373295): amyloid-beta-like protein isoform X1 [K04520]
Nrx-IV (126369332): neurexin-4 [K07380]
shaker (126379902): potassium voltage-gated channel protein Shaker isoform X1 [K04874]
126376146: dynein light chain 2, cytoplasmic isoform X1 [K10418]
NetA (126372467): netrin-B-like isoform X1 [K06843]
Fak (126376465): focal adhesion kinase 1 isoform X1 [K05725; EC 2.7.10.2]
Src64B (126372755): tyrosine-protein kinase Src64B isoform X1 [K05704; EC 2.7.10.2]
Rho1 (126374225): ras-like GTP-binding protein Rho1 isoform X1 [K04513]
Cdc42 (126380534): cdc42 homolog [K04393]
126368789: ras-related C3 botulinum toxin substrate 1 [K04392]
Mtl (126370135): ras-related C3 botulinum toxin substrate 1 [K04392]
RhoL (126381966): ras-like GTP-binding protein RhoL [K04392]
sl (126380025): 1-phosphatidylinositol 4,5-bisphosphate phosphodiesterase gamma-1 isoform X1 [K01116; EC 3.1.4.11]
126367196: netrin receptor UNC5B-like isoform X1 [K07521]
126367203: netrin receptor UNC5C-like isoform X1 [K07521]
126380098: tyrosine-protein phosphatase corkscrew-like isoform X1 [K07293; EC 3.1.3.48]
csw (126382359): tyrosine-protein phosphatase corkscrew [K07293; EC 3.1.3.48]
sli (126379031): protein slit [K06839]
126366198: roundabout homolog 2-like [K06754]
126370359: roundabout homolog 1-like [K06754]
126370458: roundabout homolog 2-like isoform X1 [K06754]
126373088: rho GTPase-activating protein 4-like [K07526]
Abl (126379937): tyrosine-protein kinase Abl [K06619; EC 2.7.10.2]
Akt (126372996): RAC serine/threonine-protein kinase [K04456; EC 2.7.11.1]
sgg (126373148): glycogen synthase kinase-3 beta isoform X1 [K03083; EC 2.7.11.26]
arm (126367465): armadillo segment polarity protein isoform X1 [K02105]
126369448: CDK5 and ABL1 enzyme substrate 2 isoform X1 [K28621]
sns (126378010): nephrin [K24496]
126382178: neural Wiskott-Aldrich syndrome protein-like [K23612]
zip (126368835): myosin heavy chain, non-muscle isoform X1 [K10352]
sqh (126376070): myosin regulatory light chain sqh isoform X1 [K12757]
Mlc-c (126368542): myosin-2 essential light chain isoform X1 [K12751]
IRSp53 (126368690): uncharacterized protein LOC126368690 [K05627]
Pax (126367322): paxillin isoform X1 [K05760]
Arf51F (126378996): ADP-ribosylation factor 6 [K07941]
126378047: irregular chiasm C-roughest protein-like isoform X1 [K25874]
rst (126378059): irregular chiasm C-roughest protein-like [K25874]
126378062: irregular chiasm C-roughest protein-like isoform X1 [K25874]
pyd (126380281): tight junction protein ZO-1-like isoform X1 [K05701]
Magi (126377826): membrane-associated guanylate kinase, WW and PDZ domain-containing protein 2 isoform X1 [K05631]
dock (126369692): cytoplasmic protein NCK1 [K19862]
Arp2 (126378135): actin-related protein 2 isoform X1 [K17260]
Arp3 (126374261): actin-related protein 3 [K18584]
Arpc1 (126372776): actin-related protein 2/3 complex subunit 1A-B [K05757]
Arpc2 (126373749): probable actin-related protein 2/3 complex subunit 2 [K05758]
Arpc3A (126376160): actin-related protein 2/3 complex subunit 3 [K05756]
Arpc4 (126376317): actin-related protein 2/3 complex subunit 4 [K05755]
Arpc5 (126366846): actin-related protein 2/3 complex subunit 5-B [K05754]
par-6 (126376669): partitioning defective protein 6 [K06093]
aPKC (126373787): atypical protein kinase [K06069; EC 2.7.11.13]

This pathway is IgSF CAM signaling - Pectinophora gossypiella (pink bollworm).
KEGG pathway pgw04517
